A KEGG organism pathway
Organism: Weissella jogaejeotgali (Prokaryotes > Bacteria > Bacilli > Weissella)
Derived from the reference map by orthology, which does not show that the pathway is active here.
Only part of this genome's gene assignments is listed here.

Genes:
* FOL01_0977: Mevalonate kinase [K00869; EC 2.7.1.36]
* FOL01_0099: Catalase [K03781; EC 1.11.1.6]

The pathway described above: Peroxisome - Weissella jogaejeotgali
KEGG pathway wjo04146
Class: Cellular Processes > Transport and catabolism

Peroxisomes are essential organelles that play a key role in redox signalling and lipid homeostasis. They contribute to many crucial metabolic processes such as fatty acid oxidation, biosynthesis of ether lipids and free radical detoxification. The biogenesis of peroxisomes starts with the early peroxins PEX3, PEX16 and PEX19 and proceeds via several steps. The import of membrane proteins into peroxisomes needs PEX19 for recognition, targeting and insertion via docking at PEX3. Matrix proteins in the cytosol are recognized by peroxisomal targeting signals (PTS) and transported to the docking complex at the peroxisomal membrane. Peroxisomes' deficiencies lead to severe and often fatal inherited peroxisomal disorders (PD). PDs are usually classified in two groups. The first group is disorders of peroxisome biogenesis which include Zellweger syndrome, and the second group is single peroxisomal enzyme deficiencies.
